A KEGG organism pathway
Organism: Perognathus longimembris pacificus (Pacific pocket mouse) (Eukaryotes > Animals > Mammals > Rodents)
Projected from a reference pathway through KEGG orthologs, so not all of it need apply to this organism.

Reaction sequence 1
1) Dolichyl phosphate => N-Acetyl-D-glucosaminyldiphosphodolichol. UDP-N-acetyl-alpha-D-glucosamine + Dolichyl phosphate <=> UMP + N-Acetyl-D-glucosaminyldiphosphodolichol (R05969, EC 2.7.8.15). Catalysed by UDP-N-acetylglucosamine--dolichyl-phosphate N-acetylglucosaminephosphotransferase: Dpagt1 (125349643).
2) N-Acetyl-D-glucosaminyldiphosphodolichol => N,N'-Chitobiosyldiphosphodolichol. UDP-N-acetyl-D-glucosamine + N-Acetyl-D-glucosaminyldiphosphodolichol <=> UDP + N,N'-Chitobiosyldiphosphodolichol (R05970, EC 2.4.1.141). Catalysed by beta-1,4-N-acetylglucosaminyltransferase: Alg13 (125343289); beta-1,4-N-acetylglucosaminyltransferase: Alg14 (125355572).
3) N,N'-Chitobiosyldiphosphodolichol => (GlcNAc)2 (Man)1 (PP-Dol)1. GDP-D-mannose + N,N'-Chitobiosyldiphosphodolichol <=> GDP + G00003 (R05972, EC 2.4.1.142). Catalysed by beta-1,4-mannosyltransferase: Alg1 (125340652).
4) (GlcNAc)2 (Man)1 (PP-Dol)1 => (GlcNAc)2 (Man)2 (PP-Dol)1. GDP-D-mannose + G00003 <=> GDP + G00004 (R05973, EC 2.4.1.132). Catalysed by alpha-1,3/alpha-1,6-mannosyltransferase: Alg2 (125345928).
5) (GlcNAc)2 (Man)2 (PP-Dol)1 => (GlcNAc)2 (Man)3 (PP-Dol)1. GDP-D-mannose + G00004 <=> GDP + G00005 (R06238, EC 2.4.1.257). Catalysed by alpha-1,3/alpha-1,6-mannosyltransferase: Alg2.
6) (GlcNAc)2 (Man)3 (PP-Dol)1 => (GlcNAc)2 (Man)4 (PP-Dol)1. G00005 + GDP-D-mannose <=> G10526 + GDP (R06127, EC 2.4.1.131). Catalysed by alpha-1,2-mannosyltransferase: Alg11 (125348317).
7) (GlcNAc)2 (Man)4 (PP-Dol)1 => (GlcNAc)2 (Man)5 (PP-Dol)1. G10526 + GDP-D-mannose <=> G00006 + GDP (R06128, EC 2.4.1.131). Catalysed by alpha-1,2-mannosyltransferase: Alg11.
8) (GlcNAc)2 (Man)5 (PP-Dol)1 => (GlcNAc)2 (Man)6 (PP-Dol)1. Dolichyl phosphate D-mannose + G00006 <=> Dolichyl phosphate + G10595 (R06258, EC 2.4.1.258). Catalysed by alpha-1,3-mannosyltransferase: Alg3 (125352057).
9) (GlcNAc)2 (Man)6 (PP-Dol)1 => (GlcNAc)2 (Man)7 (PP-Dol)1. Dolichyl phosphate D-mannose + G10595 <=> Dolichyl phosphate + G10596 (R06259, EC 2.4.1.259). Catalysed by alpha-1,2-mannosyltransferase: Alg9 (125349568).
10) (GlcNAc)2 (Man)7 (PP-Dol)1 => (GlcNAc)2 (Man)8 (PP-Dol)1. Dolichyl phosphate D-mannose + G10596 <=> Dolichyl phosphate + G10597 (R06260, EC 2.4.1.260). Catalysed by alpha-1,6-mannosyltransferase: Alg12 (125357118).
11) (GlcNAc)2 (Man)8 (PP-Dol)1 => (GlcNAc)2 (Man)9 (PP-Dol)1. Dolichyl phosphate D-mannose + G10597 <=> Dolichyl phosphate + G00007 (R06261, EC 2.4.1.261). Catalysed by alpha-1,2-mannosyltransferase: Alg9.
12) From the substrate of step 1: Dolichyl phosphate => Dolichyl beta-D-glucosyl phosphate. UDP-glucose + Dolichyl phosphate <=> UDP + Dolichyl beta-D-glucosyl phosphate (R01005, EC 2.4.1.117). Catalysed by dolichyl-phosphate beta-glucosyltransferase: Alg5 (125348345).
13) Dolichyl beta-D-glucosyl phosphate + (GlcNAc)2 (Man)9 (PP-Dol)1 => (Glc)1 (GlcNAc)2 (Man)9 (PP-Dol)1. Dolichyl D-glucosyl phosphate + G00007 <=> Dolichyl phosphate + G10598 (R06262, EC 2.4.1.267). Catalysed by alpha-1,3-glucosyltransferase: Alg6 (125355246).
14) (Glc)1 (GlcNAc)2 (Man)9 (PP-Dol)1 => (Glc)2 (GlcNAc)2 (Man)9 (PP-Dol)1. Dolichyl D-glucosyl phosphate + G10598 <=> Dolichyl phosphate + G10599 (R06263, EC 2.4.1.265). Catalysed by alpha-1,3-glucosyltransferase: Alg8 (125361826).
15) (Glc)2 (GlcNAc)2 (Man)9 (PP-Dol)1 => (Glc)3 (GlcNAc)2 (Man)9 (PP-Dol)1. Dolichyl D-glucosyl phosphate + G10599 <=> Dolichyl phosphate + G00008 (R06264, EC 2.4.1.256). Catalysed by alpha-1,2-glucosyltransferase: 125366088.

Reaction sequence 2
1) (GlcNAc)3 (Man)5 (Asn)1 => (GlcNAc)3 (Man)3 (Asn)1. G00013 + 2 H2O <=> G00014 + 2 alpha-D-Mannose (R05984, EC 3.2.1.114). Catalysed by alpha-mannosidase II: Man2a2 (125338967), Man2a1 (125340211).
2) (GlcNAc)3 (Man)3 (Asn)1 => (GlcNAc)4 (Man)3 (Asn)1. UDP-N-acetyl-D-glucosamine + G00014 <=> UDP + G00015 (R05985, EC 2.4.1.143). Catalysed by alpha-1,6-mannosyl-glycoprotein beta-1,2-N-acetylglucosaminyltransferase: Mgat2 (125363205).
3) (GlcNAc)4 (Man)3 (Asn)1 => (GlcNAc)5 (Man)3 (Asn)1. UDP-N-acetyl-D-glucosamine + G00015 <=> UDP + G00019 (R05986, EC 2.4.1.144). Catalysed by beta-1,4-mannosyl-glycoprotein beta-1,4-N-acetylglucosaminyltransferase: Mgat3 (125347193).
4) From the product of step 2: (GlcNAc)4 (Man)3 (Asn)1 => (GlcNAc)5 (Man)3 (Asn)1. UDP-N-acetyl-D-glucosamine + G00015 <=> UDP + G00020 (R05987, EC 2.4.1.145). Catalysed by alpha-1,3-mannosylglycoprotein beta-1,4-N-acetylglucosaminyltransferase A/B: Mgat4d (125341504), Mgat4b (125341950), Mgat4a (125356032).
5) (GlcNAc)5 (Man)3 (Asn)1 => (GlcNAc)6 (Man)3 (Asn)1. UDP-N-acetyl-D-glucosamine + G00020 <=> UDP + G00021 (R05991, EC 2.4.1.155). Catalysed by alpha-1,3(6)-mannosylglycoprotein beta-1,6-N-acetyl-glucosaminyltransferase: Mgat5 (125350744); mannosyl alpha-1,6-glycoprotein beta-1,6-N-acetyl-glucosaminyltransferase, isozyme B: Mgat5b (125365529).
6) (GlcNAc)6 (Man)3 (Asn)1 => (GlcNAc)7 (Man)3 (Asn)1. UDP-N-acetyl-D-glucosamine + G00021 <=> UDP + G00022 (R05992, EC 2.4.1.201). Catalysed by alpha-1,3-mannosylglycoprotein beta-1,4-N-acetylglucosaminyltransferase C: Mgat4c (125353889).
7) From the product of step 2: (GlcNAc)4 (Man)3 (Asn)1 => Core fucose. GDP-L-fucose + G00015 <=> GDP + Core fucose (R05988, EC 2.4.1.68). Catalysed by glycoprotein 6-alpha-L-fucosyltransferase: Fut8 (125362867).
8) Core fucose => (Gal)2 (GlcNAc)4 (LFuc)1 (Man)3 (Asn)1. 2 UDP-D-galactose + Core fucose <=> 2 UDP + G00017 (R05989, EC 2.4.1.38). Catalysed by beta-1,4-galactosyltransferase 1: B4galt1 (125363275); beta-1,4-galactosyltransferase 2: B4galt2 (125355047); beta-1,4-galactosyltransferase 3: B4galt3 (125359331).
9) (Gal)2 (GlcNAc)4 (LFuc)1 (Man)3 (Asn)1 => DS 3. 2 CMP-N-acetylneuraminate + G00017 <=> 2 CMP + DS 3 (R05990, EC 2.4.3.1). Catalysed by beta-galactoside alpha-2,6-sialyltransferase (sialyltransferase 1): St6gal1 (125351893).

Reaction sequence 3
1) (Glc)3 (GlcNAc)2 (Man)9 (Asn)1 => (Glc)2 (GlcNAc)2 (Man)9 (Asn)1. H2O + G00009 <=> beta-D-Glucose + G00171 (R05979, EC 3.2.1.106). Catalysed by mannosyl-oligosaccharide glucosidase: Mogs (125356370).
2) (Glc)2 (GlcNAc)2 (Man)9 (Asn)1 => (Glc)1 (GlcNAc)2 (Man)9 (Asn)1. H2O + G00171 <=> D-Glucose + G00010 (R05980, EC 3.2.1.207). Catalysed by mannosyl-oligosaccharide alpha-1,3-glucosidase: Ganab (125361137).
3) (Glc)1 (GlcNAc)2 (Man)9 (Asn)1 => (GlcNAc)2 (Man)9 (Asn)1. H2O + G00010 <=> D-Glucose + G00011 (R05981, EC 3.2.1.207). Catalysed by mannosyl-oligosaccharide alpha-1,3-glucosidase: Ganab.
4) (GlcNAc)2 (Man)9 (Asn)1 => (GlcNAc)2 (Man)8 (Asn)1. H2O + G00011 <=> D-Mannose + G10694 (R06722, EC 3.2.1.209). Catalysed by endoplasmic reticulum Man9GlcNAc2 1,2-alpha-mannosidase: 125345282, Man1b1 (125351632).
5) (GlcNAc)2 (Man)8 (Asn)1 => (GlcNAc)2 (Man)5 (Asn)1. G10694 + 3 H2O <=> G00012 + 3 D-Mannose (R12479, EC 3.2.1.113). Catalysed by mannosyl-oligosaccharide alpha-1,2-mannosidase: Man1c1 (125354743), Man1a2 (125355470), Man1a1 (125357236).

Further reactions
- (Glc)3 (GlcNAc)2 (Man)9 (PP-Dol)1 + Protein asparagine => Dolichyl diphosphate + (Glc)3 (GlcNAc)2 (Man)9 (Asn)1. Protein asparagine + G00008 <=> Dolichyl diphosphate + G00009 (R05976, EC 2.4.99.18). Catalysed by dolichyl-diphosphooligosaccharide---protein glycosyltransferase subunit 4: Ost4 (125356652), 125356934; dolichyl-diphosphooligosaccharide---protein glycosyltransferase: Stt3a (125349508), Stt3b (125353130); dolichyl-diphosphooligosaccharide---protein glycosyltransferase subunit 1 (ribophorin I): Rpn1 (125358873); dolichyl-diphosphooligosaccharide---protein glycosyltransferase subunit 2 (ribophorin II): Rpn2 (125353437); dolichyl-diphosphooligosaccharide---protein glycosyltransferase subunit DAD1/OST2: Dad1 (125363201); dolichyl-diphosphooligosaccharide---protein glycosyltransferase subunit DDOST/WBP1: Ddost (125354672); dolichyl-diphosphooligosaccharide---protein glycosyltransferase subunit MAGT1/TUSC3: Tusc3 (125339343), Magt1 (125343636); oligosaccharyltransferase complex subunit OSTC: Ostc (125341545), 125343540; transmembrane protein 258: Tmem258 (125362344); dolichyl-diphosphooligosaccharide--protein glycosyltransferase subunit KCP2: Krtcap2 (125359895).
- Dolichol => Dolichyl phosphate. CTP + Dolichol <=> CDP + Dolichyl phosphate (R01018, EC 2.7.1.108). Catalysed by dolichol kinase: Dolk (125350121).
- GDP-mannose + Dolichyl phosphate => Dolichyl phosphate D-mannose. GDP-mannose + Dolichyl phosphate <=> GDP + Dolichyl phosphate D-mannose (R01009, EC 2.4.1.83). Catalysed by dolichol-phosphate mannosyltransferase: Dpm1 (125353890); dolichol phosphate-mannose biosynthesis regulatory protein: Dpm2 (125349474); dolichol-phosphate mannosyltransferase subunit 3: Dpm3 (125358986).
- (GlcNAc)2 (Man)5 (Asn)1 => (GlcNAc)3 (Man)5 (Asn)1. UDP-N-acetyl-D-glucosamine + G00012 <=> UDP + G00013 (R05983, EC 2.4.1.101). Catalysed by alpha-1,3-mannosyl-glycoprotein beta-1,2-N-acetylglucosaminyltransferase: Mgat1 (125341829).
- Dolichyl diphosphate => Dolichyl phosphate. Dolichyl diphosphate + H2O <=> Dolichyl phosphate + Orthophosphate (R01004, EC 3.6.1.43). Catalysed by dolichyldiphosphatase: Dolpp1 (125350232).
- Polyprenol => Dolichol. Dolichol + NADP+ <=> Polyprenol + NADPH + H+ (R12299, EC 1.3.1.94). Catalysed by 3-oxo-5-alpha-steroid 4-dehydrogenase 3 / polyprenol reductase: Srd5a3 (125364717).
- Polyprenol => ditrans,polycis-Polyprenal. Polyprenol + NAD+ <=> ditrans,polycis-Polyprenal + NADH + H+ (R13402, EC 1.1.1.441). Catalysed by polyprenol dehydrogenase [NAD(P)H]: Dhrsx (125345396).
- ditrans,polycis-Polyprenal => Dolichal. Dolichal + NADP+ <=> ditrans,polycis-Polyprenal + NADPH + H+ (R13444, EC 1.3.1.94). Catalysed by 3-oxo-5-alpha-steroid 4-dehydrogenase 3 / polyprenol reductase: Srd5a3.
- Dolichal => Dolichol. Dolichol + NADP+ <=> Dolichal + NADPH + H+ (R13403, EC 1.1.1.441). Catalysed by polyprenol dehydrogenase [NAD(P)H]: Dhrsx.

Interactions and regulation (reference wiring, genes placed by orthology)
- Key: -> activation, -| inhibition, => induced expression, =| repressed expression, --- binding, -+- dissociation, ..> indirect effect, -/- lost interaction, ... state change.
- Man1b1/125345282 [MAN1B] is linked to Man1c1/Man1a2/Man1a1 (relation type not given)
- Man1c1/Man1a2/Man1a1 is linked to Mgat1 (relation type not given)

Other genes on the map
- St6gal2 (125356135): beta-galactoside alpha-2,6-sialyltransferase (sialyltransferase 2) [K00779; EC 2.4.3.1]

Name of this pathway: N-Glycan biosynthesis - Perognathus longimembris pacificus (Pacific pocket mouse)
KEGG pathway plop00510
Class: Metabolism > Glycan biosynthesis and metabolism

Modules complete in this genome
- N-glycan precursor biosynthesis (M00055)
- N-glycosylation by oligosaccharyltransferase (M00072)
- N-glycan precursor trimming (M00073)
- N-glycan biosynthesis, complex type (M00075)
